Cell wall organisation > cell wall proteins > hydroxyproline-rich glycoprotein activities > arabinogalactan-protein activities > arabinogalactan protein glycosylation > hydroxyproline-O-galactosyltransferase (HPGT)
Helianthus annuus, MapMan bin assignment (PLAZA 5.0)

Identifier: 21.4.1.1.5.2
Parent bin: Cell wall organisation > cell wall proteins > hydroxyproline-rich glycoprotein activities > arabinogalactan-protein activities > arabinogalactan protein glycosylation

Genes assigned to this bin (4):
- HanXRQChr02g0050331
- HanXRQChr03g0085001
- HanXRQChr01g0030601
- HanXRQChr14g0462721
